Pathway: Fatty acid elongation - Bacillus infantis
KEGG pathway bif00062
Organism: Bacillus infantis (Prokaryotes > Bacteria > Bacilli > Bacillus)
The steps and any description are KEGG's general ones. This genome's genes are matched to them by orthology.
Class: Metabolism > Lipid metabolism

[Reactions]
* 3-Oxoacyl-CoA <=> (3S)-3-Hydroxyacyl-CoA. (3S)-3-Hydroxyacyl-CoA + NAD+ <=> 3-Oxoacyl-CoA + NADH + H+ (R01778, EC 1.1.1.35). Catalysed by 3-hydroxyacyl-CoA dehydrogenase: N288_05050.
* 3-Oxohexanoyl-CoA <=> (S)-Hydroxyhexanoyl-CoA. (S)-Hydroxyhexanoyl-CoA + NAD+ <=> 3-Oxohexanoyl-CoA + NADH + H+ (R04748, EC 1.1.1.35). Catalysed by 3-hydroxyacyl-CoA dehydrogenase: N288_05050.
* 3-Oxooctanoyl-CoA <=> (S)-3-Hydroxyoctanoyl-CoA. (S)-3-Hydroxyoctanoyl-CoA + NAD+ <=> 3-Oxooctanoyl-CoA + NADH + H+ (R04745, EC 1.1.1.35). Catalysed by 3-hydroxyacyl-CoA dehydrogenase: N288_05050.
* 3-Oxodecanoyl-CoA <=> (S)-Hydroxydecanoyl-CoA. (S)-Hydroxydecanoyl-CoA + NAD+ <=> 3-Oxodecanoyl-CoA + NADH + H+ (R04743, EC 1.1.1.35). Catalysed by 3-hydroxyacyl-CoA dehydrogenase: N288_05050.
* 3-Oxododecanoyl-CoA <=> (S)-3-Hydroxydodecanoyl-CoA. (S)-3-Hydroxydodecanoyl-CoA + NAD+ <=> 3-Oxododecanoyl-CoA + NADH + H+ (R04741, EC 1.1.1.35). Catalysed by 3-hydroxyacyl-CoA dehydrogenase: N288_05050.
* 3-Oxotetradecanoyl-CoA <=> (S)-3-Hydroxytetradecanoyl-CoA. (S)-3-Hydroxytetradecanoyl-CoA + NAD+ <=> 3-Oxotetradecanoyl-CoA + NADH (R04739, EC 1.1.1.35). Catalysed by 3-hydroxyacyl-CoA dehydrogenase: N288_05050.
* 3-Oxopalmitoyl-CoA <=> (S)-3-Hydroxyhexadecanoyl-CoA. (S)-3-Hydroxyhexadecanoyl-CoA + NAD+ <=> 3-Oxopalmitoyl-CoA + NADH + H+ (R04737, EC 1.1.1.35). Catalysed by 3-hydroxyacyl-CoA dehydrogenase: N288_05050.
